A KEGG organism pathway
Organism: Candidatus Filomicrobium marinum Y (Prokaryotes > Bacteria > Alphaproteobacteria > Filomicrobium)
Derived from the reference map by orthology, which does not show that the pathway is active here.

## Genes
  BN1229_16s_rRNA1: ribosomal RNA 16s ribosomal RNA [K01977]
  BN1229_23s_rRNA1: ribosomal RNA 23s ribosomal RNA [K01980]
  BN1229_5s_rRNA1: ribosomal RNA 5s ribosomal RNA [K01985]
  rpsA (BN1229_v1_1734): 30S ribosomal subunit protein S1 [K02945]
  rpsB (BN1229_v1_2936): 30S ribosomal protein S2 [K02967]
  rpsC (BN1229_v1_0443): 30S ribosomal subunit protein S3 [K02982]
  rpsD (BN1229_v1_3227): 30S ribosomal protein S4 [K02986]
  rpsE (BN1229_v1_0454): 30S ribosomal subunit protein S5 [K02988]
  rpsF (BN1229_v1_3145): 30S ribosomal protein S6 [K02990]
  rpsH (BN1229_v1_0451): 30S ribosomal subunit protein S8 [K02994]
  rpsI (BN1229_v1_2722): 30S ribosomal protein S9 [K02996]
  rpsJ (BN1229_v1_0436): 30S ribosomal protein S10 [K02946]
  rpsK (BN1229_v1_0460): 30S ribosomal protein S11 [K02948]
  rpsM (BN1229_v1_0459): 30S ribosomal protein S13 [K02952]
  rpsN (BN1229_v1_0450): 30S ribosomal subunit protein S14 [K02954]
  rpsO (BN1229_v1_2237): 30S ribosomal subunit protein S15 [K02956]
  rpsP (BN1229_v1_0874): 30S ribosomal protein S16 [K02959]
  rpsQ (BN1229_v1_0446): 30S ribosomal subunit protein S17 [K02961]
  rpsR (BN1229_v1_3146): 30S ribosomal subunit protein S18 [K02963]
  rpsS (BN1229_v1_0441): 30S ribosomal subunit protein S19 [K02965]
  rpsT (BN1229_v1_1291): 30S ribosomal protein S20 [K02968]
  BN1229_v1_0100: 30S ribosomal protein S21 (fragment) [K02970]
  rplB (BN1229_v1_0440): 50S ribosomal subunit protein L2 [K02886]
  rplC (BN1229_v1_0437): 50S ribosomal subunit protein L3 [K02906]
  rplD (BN1229_v1_0438): 50S ribosomal protein L4 [K02926]
  rplE (BN1229_v1_0449): 50S ribosomal subunit protein L5 [K02931]
  rplF (BN1229_v1_0452): 50S ribosomal subunit protein L6 [K02933]
  rplI (BN1229_v1_3148): 50S ribosomal protein L9 [K02939]
  rplM (BN1229_v1_2723): 50S ribosomal subunit protein L13 [K02871]
  rplN (BN1229_v1_0447): 50S ribosomal protein L14 [K02874]
  rplO (BN1229_v1_0456): 50S ribosomal subunit protein L15 [K02876]
  rplP (BN1229_v1_0444): 50S ribosomal subunit protein L16 [K02878]
  rplQ (BN1229_v1_0462): 50S ribosomal subunit protein L17 [K02879]
  rplR (BN1229_v1_0453): 50S ribosomal subunit protein L18 [K02881]
  rplS (BN1229_v1_0923): 50S ribosomal protein L19 [K02884]
  rplT (BN1229_v1_1582): 50S ribosomal protein L20, also posttranslational autoregulator [K02887]
  rplU (BN1229_v1_1387): 50S ribosomal subunit protein L21 [K02888]
  rplV (BN1229_v1_0442): 50S ribosomal protein L22 [K02890]
  rplW (BN1229_v1_0439): 50S ribosomal subunit protein L23 [K02892]
  rplX (BN1229_v1_0448): 50S ribosomal subunit protein L24 [K02895]
  rplY (BN1229_v1_2427): 50S ribosomal protein L25 [K02897]
  rpmA (BN1229_v1_1386): 50S ribosomal protein L27 [K02899]
  BN1229_v1_0767: 50S ribosomal protein L28 (modular protein) [K02902]
  rpmC (BN1229_v1_0445): 50S ribosomal subunit protein L29 [K02904]
  rpmD (BN1229_v1_0455): 50S ribosomal subunit protein L30 [K02907]
  rpmE (BN1229_v1_0210): 50S ribosomal protein L31 [K02909]
  rpmF (BN1229_v1_1533): 50S ribosomal subunit protein L32 [K02911]
  rpmG (BN1229_v1_0348): 50S ribosomal subunit protein L33 [K02913]
  rpmI (BN1229_v1_1581): 50S ribosomal protein L35 [K02916]

Name of this pathway: Ribosome - Candidatus Filomicrobium marinum Y
KEGG pathway fiy03010
Class: Genetic Information Processing > Translation
